Upstream protein: Ifna2
Organism: Mus musculus (translated from human by orthology)
Modification: phosphorylation
Evidence: text mining, prediction, high-throughput screens or automatic expansion of pathway diagrams; not curated as such by hand; the effect may be indirect

Proteins and sites reported downstream:
Stat1: Tyr701 [Sparser; PMID 22306001]; Ser727 [RLIMS-P; PMID 22435755]
Stat2: Tyr689 [Sparser; PMID 22306001]